# Selenocompound metabolism - Olsenella uli
KEGG pathway ols00450
Organism: Olsenella uli (Prokaryotes > Bacteria > Actinomycetota > Olsenella)
Derived from the reference map by orthology, which does not show that the pathway is active here.
Class: Metabolism > Metabolism of other amino acids

Reactions
- L-Selenocysteine => L-Alanine + Hydrogen selenide. L-Selenocysteine + Reduced acceptor <=> Hydrogen selenide + L-Alanine + Acceptor (R03599, EC 4.4.1.16). Catalysed by cysteine desulfurase / selenocysteine lyase: Olsu_0687.
- L-Selenocysteine => L-Selenocystathionine. O-Phosphorylhomoserine + L-Selenocysteine <=> L-Selenocystathionine + Orthophosphate (R04944, EC 2.5.1.48). Catalysed by cystathionine gamma-synthase: Olsu_0801.
- L-Selenocystathionine => Selenohomocysteine. L-Selenocystathionine + H2O <=> Selenohomocysteine + Ammonia + Pyruvate (R04941, EC 4.4.1.13). Catalysed by cysteine-S-conjugate beta-lyase: Olsu_0938.
- L-Selenomethionine => Selenomethionyl-tRNA(Met). ATP + L-Selenomethionine + tRNA(Met) <=> AMP + Diphosphate + Selenomethionyl-tRNA(Met) (R04773, EC 6.1.1.10). Catalysed by methionyl-tRNA synthetase: Olsu_0727, Olsu_1438.
- L-Selenocysteine => L-Selenocystathionine. O-Succinyl-L-homoserine + L-Selenocysteine <=> L-Selenocystathionine + Succinate (R04946, EC 2.5.1.48). Catalysed by cystathionine gamma-synthase: Olsu_0801.
- Selenite => Hydrogen selenide. Hydrogen selenide + 3 NADP+ + 3 H2O <=> Selenite + 3 NADPH + 5 H+ (R03596, EC 1.8.1.9). Catalysed by thioredoxin reductase (NADPH): Olsu_0945.
- Methylselenic acid => Methaneselenol. 2 NADPH + 2 H+ + Methylselenic acid <=> 2 NADP+ + 2 H2O + Methaneselenol (R09372, EC 1.8.1.9). Catalysed by thioredoxin reductase (NADPH): Olsu_0945.
